MapMan bin: External stimuli response > salinity > SOS (Salt Overly Sensitive) signalling pathway > SOS3-SOS2 signalling > protein kinase (SOS2)
Species: Petunia axillaris
Database: MapMan bin assignment (PLAZA 5.0)
Identifier: 26.6.1.1.2
Parent bin: External stimuli response > salinity > SOS (Salt Overly Sensitive) signalling pathway > SOS3-SOS2 signalling

Genes assigned to this bin (1):
- Peaxi162Scf00313g00916
